# Coenzyme metabolism > prenylquinone biosynthesis > 4-hydroxybenzoate biosynthesis > p-coumarate:CoA ligase (4CL)

Organism: Marchantia polymorpha
Source: MapMan bin assignment (PLAZA 5.0)

Genes assigned to this bin (1):
- Mapoly0197s0014

Identifier: 7.8.1.1
Parent bin: Coenzyme metabolism > prenylquinone biosynthesis > 4-hydroxybenzoate biosynthesis
